Pathway: Sesquiterpenoid and triterpenoid biosynthesis - Catenulispora acidiphila
KEGG pathway cai00909
Organism: Catenulispora acidiphila (Prokaryotes > Bacteria > Actinomycetota > Catenulispora)
Derived from the reference map by orthology, which does not show that the pathway is active here.
Class: Metabolism > Metabolism of terpenoids and polyketides

Sesquiterpenoids (C15 terpenoids) are a group of terpenoids consisting of three isoprene units. They are derive from farnesyl diphosphate (FPP) and can be cyclized to produce various skeletal structures. Sesquiterpenoid biosynthesis begins with the loss of diphosphate from FPP under the action of sesquiterpene synthesis enzymes, generating an allylic cation that is highly susceptible to intramolecular attacks. Cyclization of the farnesyl cation may take place onto either of the remaining double bonds with the result that 6-, 10-, or 11-membered rings may be formed. Many sesquiterpenoids have been isolated from plants, fungi, marine organisms, and Streptomyces species. This map shows a few examples of acyclic and cyclic sesquiterpenoids.

## Reactions
- Squalene <=> Diploptene (R07322, EC 5.4.99.17). Catalysed by squalene-hopene/tetraprenyl-beta-curcumene cyclase: Caci_6664.
- Squalene => Diplopterol. Squalene + H2O <=> Diplopterol (R07323, EC 4.2.1.129). Catalysed by squalene-hopene/tetraprenyl-beta-curcumene cyclase: Caci_6664.
- trans,trans-Farnesyl diphosphate => (1E,4S,5E,7R)-Germacra-1(10),5-dien-11-ol. trans,trans-Farnesyl diphosphate + H2O <=> (1E,4S,5E,7R)-Germacra-1(10),5-dien-11-ol + Diphosphate (R07647, EC 4.2.3.22). Catalysed by germacradienol/geosmin synthase: Caci_6200.
- (1E,4S,5E,7R)-Germacra-1(10),5-dien-11-ol => Geosmin. (1E,4S,5E,7R)-Germacra-1(10),5-dien-11-ol + H2O <=> Geosmin + Acetone (R09487, EC 4.1.99.16). Catalysed by germacradienol/geosmin synthase: Caci_6200.
- trans,trans-Farnesyl diphosphate => (-)-Germacrene D. trans,trans-Farnesyl diphosphate <=> (-)-Germacrene D + Diphosphate (R07648, EC 4.2.3.75). Catalysed by germacradienol/geosmin synthase: Caci_6200.

## Compounds on the reference map, across all species
trans,trans-Farnesyl diphosphate; Squalene; (S)-2,3-Epoxysqualene; (2E,6E)-Farnesol; Pentalenene; Trichodiene; Aristolochene; (2Z,6E)-Farnesol; Presqualene diphosphate; 2-trans,6-trans-Farnesal; PR-toxin; Nivalenol; Tetrahymanol; Diplopterol; Diploptene; delta-Cadinene; Gossypol; alpha-Amyrin; beta-Amyrin; Lupeol; Taraxerol; Costunolide; Capsidiol; beta-Caryophyllene; alpha-Farnesene; beta-Farnesene; Germacrene B; Humulene; Longifolene; Nerolidol; beta-Selinene; Solavetivone; Vetispiradiene; Amorpha-4,11-diene; (+)-Germacrene A; (-)-Germacrene D; (1E,4S,5E,7R)-Germacra-1(10),5-dien-11-ol; (+)-epi-Isozizaene; Geosmin; (S)-beta-Bisabolene; gamma-Bisabolene; gamma-Humulene; (+)-Valencene; (5S)-Albaflavenol; Albaflavenone; (5R)-Albaflavenol; 8-epi-Cedrol; Germacra-1(10),4,11(13)-trien-12-ol; Germacrene A acid; 5-Epiaristolochene; Solavetivol; 24-Hydroxy-beta-amyrin; (+)-alpha-Santalene; (+)-alpha-Barbatene; (+)-delta-Selinene; (3R,6E)-Nerolidol; Germacrene C; (E)-gamma-Bisabolene; (E)-alpha-Bisabolene; (S)-beta-Macrocarpene; cis-Muurola-3,5-diene; Patchoulol; Isomultiflorenol; Cucurbitadienol; Protostadienol; Arabidiol; Dammarenediol-II; Thalianol; Germanicol; Dammara-20,24-diene; Camelliol C; Lupan-3beta,20-diol; (+)-beta-Chamigrene; Parkeol; Pentalen-13-al; (+)-beta-Caryophyllene; (+)-Caryolan-1-ol; 7-epi-alpha-Selinene; 5-epi-alpha-Selinene; Avermitilol; Achilleol B; alpha-seco-Amyrin; Marneral; beta-seco-Amyrin; Tirucalla-7,24-dien-3beta-ol; Baruol; (E)-2-epi-beta-Caryophyllene; (+)-epi-alpha-Bisabolol; (+)-Thujopsene

## Related pathways
- Terpenoid backbone biosynthesis
